# Stutzerimonas balearica DSM 6083

Carbohydrate-active enzymes of this genome, by CAZy family (locus or protein name [GenBank protein]).
Taxonomy ID: 1123016
Lineage: cellular organisms; Bacteria; Pseudomonadati; Pseudomonadota; Gammaproteobacteria; Pseudomonadales; Pseudomonadaceae; Stutzerimonas; Stutzerimonas stutzeri group; Stutzerimonas balearica
Glycoside Hydrolases (GH) in 30 proteins; GlycosylTransferases (GT) in 34 proteins; Carbohydrate Esterases (CE) in 2 proteins; Carbohydrate-Binding Modules (CBM) in 7 proteins

GH1 (1): CL52_00285 [AJE13556.1]
GH3 (1): CL52_11980 [AJE15714.1]
GH5 (2): CL52_07500 [AJE14898.1]; CL52_13220 [AJE15949.1]
GH13 (5): CL52_09515 [AJE15272.1]; CL52_16755 [AJE16603.1]; CL52_16785 [AJE16609.1]; CL52_09055 [AJE15185.1]; CL52_09060 [AJE15186.1]
GH13+CBM20 (1): CL52_16800 [AJE16611.1]
GH17 (1): CL52_06960 [AJE14795.1]
GH17+GT2 (1): CL52_06525 [AJE14714.1]
GH23 (4): CL52_08470 [AJE15082.1]; CL52_05845 [AJE14584.1]; CL52_07535 [AJE14905.1]; CL52_13895 [AJE16069.1]
GH23+CBM50+CBM50+CBM50 (1): CL52_08930 [AJE15165.1]
GH24 (1): CL52_16645 [AJE16588.1]
GH37 (1): CL52_18680 (TreF) [AJE16966.1]
GH39 (1): CL52_11805 [AJE15682.1]
GH73 (1): CL52_06860 [AJE14775.1]
GH77 (1): CL52_09520 [AJE15273.1]
GH103 (2): CL52_18155 [AJE16864.1]; CL52_18190 [AJE16871.1]
GHnc (3): CL52_14955 [AJE16265.1]; CL52_07330 [AJE14867.1]; CL52_18185 [AJE16870.1]
GT2 (6): CL52_07475 [AJE14893.1]; CL52_11830 [AJE15685.1]; CL52_18455 [AJE16924.1]; CL52_19455 (BcsA) [AJE17117.1]; CL52_00885 [AJE13664.1]; CL52_11775 [AJE15676.1]
GT4 (8): CL52_10705 [AJE15479.1]; CL52_11795 [AJE15680.1]; CL52_11815 [AJE15684.1]; CL52_00275 [AJE13554.1]; CL52_10700 [AJE15478.1]; CL52_11810 [AJE15683.1]; CL52_13185 [AJE15943.1]; CL52_18485 [AJE16929.1]
GT4+GT4+GT4 (1): CL52_10720 [AJE15482.1]
GT5 (1): CL52_09530 [AJE15275.1]
GT9 (2): CL52_18490 [AJE16930.1]; CL52_18495 [AJE16931.1]
GT19 (1): CL52_12940 [AJE15895.1]
GT20 (1): CL52_04875 [AJE14400.1]
GT26 (1): CL52_07470 [AJE14892.1]
GT28 (1): CL52_15960 (MurG) [AJE16459.1]
GT30 (1): CL52_18385 [AJE16910.1]
GT35 (2): CL52_19650 [AJE17150.1]; CL52_01525 [AJE13787.1]
GT51 (4): CL52_19135 (MtgA) [AJE17056.1]; CL52_04735 [AJE14377.1]; CL52_02605 [AJE13988.1]; CL52_02590 (fragment) [AJE17345.1]
GT104 (1): CL52_12150 [AJE15741.1]
GT119 (2): CL52_15965 [AJE16460.1]; CL52_18195 [AJE16872.1]
GT121 (1): CL52_18440 [AJE16921.1]
CE4 (1): CL52_05555 [AJE14528.1]
CE11 (1): CL52_15930 [AJE16453.1]
CBM48+GH13 (2): CL52_09505 [AJE15270.1]; CL52_09525 [AJE15274.1]
CBM50 (2): CL52_00115 [AJE13522.1]; CL52_03380 [AJE14118.1]
CBMnc+GH13 (1): CL52_09065 [AJE15187.1]